1,6-anhydro-N-acetylmuramate degradation in Bordetella flabilis

Class: Amino-sugar metabolism. Proteins placed by automatic annotation (unreviewed entries).

Member: anhydro-N-acetylmuramic acid kinase (EC 2.7.1.170). Genes: anmK (BAU07_22640, A0A193GIX9)
  1,6-anhydro-N-acetyl-beta-muramate + ATP + H2O = N-acetyl-D-muramate 6-phosphate + ADP + H(+) [RHEA:24952]
